Pathway: DNA replication - Candidatus Njordibacter sp. Uisw_002
KEGG pathway njo03030
Organism: Candidatus Njordibacter sp. Uisw_002 (Prokaryotes > Bacteria > other Gammaproteobacteria > Njordibacter)
Derived from the reference map by orthology, which does not show that the pathway is active here.
Only part of this genome's gene assignments is listed here.
Class: Genetic Information Processing > Replication and repair

A complex network of interacting proteins and enzymes is required for DNA replication. Generally, DNA replication follows a multistep enzymatic pathway. At the DNA replication fork, a DNA helicase (DnaB or MCM complex) precedes the DNA synthetic machinery and unwinds the duplex parental DNA in cooperation with the SSB or RPA. On the leading strand, replication occurs continuously in a 5 to 3 direction, whereas on the lagging strand, DNA replication occurs discontinuously by synthesis and joining of short Okazaki fragments. In prokaryotes, the leading strand replication apparatus consists of a DNA polymerase (pol III core), a sliding clamp (beta), and a clamp loader (gamma delta complex). The DNA primase (DnaG) is needed to form RNA primers. Normally, during replication of the lagging-strand DNA template, an RNA primer is removed either by an RNase H or by the 5 to 3 exonuclease activity of DNA pol I, and the DNA ligase joins the Okazaki fragments. In eukaryotes, three DNA polymerases (alpha, delta, and epsilon) have been identified. DNA primase forms a permanent complex with DNA polymerase alpha. PCNA and RFC function as a clamp and a clamp loader. FEN 1 and RNase H1 remove the RNA from the Okazaki fragments and DNA ligase I joins the DNA.

Genes
- ligA (ABXT42_04800): (GenBank) NAD-dependent DNA ligase LigA [K01972; EC 6.5.1.2]
- dnaB (ABXT42_09465): (GenBank) replicative DNA helicase [K02314; EC 5.6.2.3]
- dnaG (ABXT42_09015): (GenBank) DNA primase [K02316; EC 2.7.7.101]
- polA (ABXT42_00165): (GenBank) DNA polymerase I [K02335; EC 2.7.7.7]
- dnaE (ABXT42_01795): (GenBank) DNA polymerase III subunit alpha [K02337; EC 2.7.7.7]
- dnaN (ABXT42_00010): (GenBank) DNA polymerase III subunit beta [K02338; EC 2.7.7.7]
- ABXT42_01640: DNA polymerase III subunit chi [K02339; EC 2.7.7.7]
- holA (ABXT42_08655): (GenBank) DNA polymerase III subunit delta [K02340; EC 2.7.7.7]
- ABXT42_05675: DNA polymerase III subunit delta' [K02341; EC 2.7.7.7]
- ABXT42_03905: exonuclease domain-containing protein [K02342; EC 2.7.7.7]
- ABXT42_04740: 3'-5' exonuclease [K02342; EC 2.7.7.7]
- dnaQ (ABXT42_05775): (GenBank) DNA polymerase III subunit epsilon [K02342; EC 2.7.7.7]
- dnaX (ABXT42_07010): (GenBank) DNA polymerase III subunit gamma/tau [K02343; EC 2.7.7.7]
- ssb (ABXT42_09815): single-strand DNA-binding protein [K03111]
- rnhA (ABXT42_05770): (GenBank) ribonuclease HI [K03469; EC 3.1.26.4]
- rnhB (ABXT42_01790): (GenBank) ribonuclease HII [K03470; EC 3.1.26.4]
